Tricarboxylic acid cycle in Desulfomonile tiedjei DSM 6799

Class: Carbohydrate metabolism. Proteins placed by automatic annotation (unreviewed entries).

Sub-pathway: isocitrate from oxaloacetate
Step 1 of 2: citrate synthase (unknown stereospecificity) (EC 2.3.3.16); citrate (Si)-synthase (EC 2.3.3.1). Genes: Desti_2613 (I4C6V2)
  oxaloacetate + acetyl-CoA + H2O = citrate + CoA + H(+) [RHEA:16845]

Sub-pathway: succinate from succinyl-CoA (ligase route)
Step 1 of 1: succinate--CoA ligase (ADP-forming) (EC 6.2.1.5); succinate--CoA ligase (GDP-forming) (EC 6.2.1.4). Genes: sucC (Desti_4047, I4CAU5), sucD (Desti_4048, I4CAU6)
  succinate + ATP + CoA = succinyl-CoA + ADP + phosphate [RHEA:17661]
  GTP + succinate + CoA = succinyl-CoA + GDP + phosphate [RHEA:22120]

Sub-pathway: fumarate from succinate (eukaryal route)
Step 1 of 1: succinate dehydrogenase (EC 1.3.5.1). Genes: Desti_2612 (I4C6V1)
  a quinone + succinate = fumarate + a quinol [RHEA:40523]

Sub-pathway: (S)-malate from fumarate
Step 1 of 1: fumarate hydratase (EC 4.2.1.2). Genes: fumC (Desti_3757, I4CA10)
  (S)-malate = fumarate + H2O [RHEA:12460]
